MapMan bin: Phytohormone action > strigolactone > biosynthesis > monooxygenase (MAX1)
Species: Anthoceros agrestis
Database: MapMan bin assignment (PLAZA 5.0)
Identifier: 11.9.1.4
Parent bin: Phytohormone action > strigolactone > biosynthesis

Genes assigned to this bin (2):
- AagrBONN_evm.TU.Sc2ySwM_228.5349
- AagrBONN_evm.TU.Sc2ySwM_344.13
